Organism: Gulosibacter macacae. Proteins placed by automatic annotation (unreviewed entries).

Sub-pathway: 5-amino-6-(D-ribitylamino)uracil from GTP
Step 1 of 4: GTP cyclohydrolase II (EC 3.5.4.25). Genes: ribA (EG850_07415, A0A3P3VVX6)
  GTP + 4 H2O = 2,5-diamino-6-hydroxy-4-(5-phosphoribosylamino)-pyrimidine + formate + 2 phosphate + 3 H(+) [RHEA:23704]

Pathway: riboflavin biosynthesis (cofactor biosynthesis) in Gulosibacter macacae.
